Phosphatidylglycerol biosynthesis in Melissococcus plutonius ATCC 35311

Class: Phospholipid metabolism. Proteins placed by automatic annotation (unreviewed entries).

Sub-pathway: phosphatidylglycerol from CDP-diacylglycerol
Step 1 of 2: CDP-diacylglycerol--glycerol-3-phosphate 1-phosphatidyltransferase (EC 2.7.8.5). Genes: MPTP_0125 (F3Y7Z6)
  a CDP-1,2-diacyl-sn-glycerol + sn-glycerol 3-phosphate = a 1,2-diacyl-sn-glycero-3-phospho-(1'-sn-glycero-3'-phosphate) + CMP + H(+) [RHEA:12593]
